UMP biosynthesis via de novo pathway in Flavobacterium xueshanense

Class: Pyrimidine metabolism. Proteins placed by automatic annotation (unreviewed entries).

Sub-pathway: (S)-dihydroorotate from bicarbonate
Step 1 of 3: carbamoyl-phosphate synthase (glutamine-hydrolyzing) (EC 6.3.5.5); glutaminase (EC 3.5.1.2). Genes: carA (SAMN04488131_103143, A0A1I2CQJ6)
  hydrogencarbonate + L-glutamine + 2 ATP + H2O = carbamoyl phosphate + L-glutamate + 2 ADP + phosphate + 2 H(+) [RHEA:18633]
  L-glutamine + H2O = L-glutamate + NH4(+) [RHEA:15889]
Step 2 of 3: aspartate carbamoyltransferase (EC 2.1.3.2). Genes: pyrB (SAMN04488131_11294, A0A1I2H7Q5)
  carbamoyl phosphate + L-aspartate = N-carbamoyl-L-aspartate + phosphate + H(+) [RHEA:20013]

Sub-pathway: orotate from (S)-dihydroorotate (quinone route)
Step 1 of 1: dihydroorotate dehydrogenase (quinone) (EC 1.3.5.2). Genes: pyrD (SAMN04488131_11821, A0A1I2I9M7)
  (S)-dihydroorotate + a quinone = orotate + a quinol [RHEA:30187]

Sub-pathway: UMP from orotate
Step 1 of 2: orotate phosphoribosyltransferase (EC 2.4.2.10). Genes: pyrE (SAMN04488131_11524, A0A1I2HP79)
  orotidine 5'-phosphate + diphosphate = orotate + 5-phospho-alpha-D-ribose 1-diphosphate [RHEA:10380]
Step 2 of 2: orotidine-5'-phosphate decarboxylase (EC 4.1.1.23). Genes: pyrF (SAMN04488131_10456, A0A1I2DFR5)
  orotidine 5'-phosphate + H(+) = UMP + CO2 [RHEA:11596]
